1,6-anhydro-N-acetylmuramate degradation in Celeribacter indicus

Class: Amino-sugar metabolism. Proteins placed by automatic annotation (unreviewed entries).

Member: anhydro-N-acetylmuramic acid kinase (EC 2.7.1.170). Genes: anmK (P73_1713, A0A0B5DSB3)
  1,6-anhydro-N-acetyl-beta-muramate + ATP + H2O = N-acetyl-D-muramate 6-phosphate + ADP + H(+) [RHEA:24952]
